SMN1: predicted functional interactions
Reactome functional interaction network. Organism: Homo sapiens.

SMN1 has a predicted functional interaction (classifier score) with COIL (0.91), DHX9 (0.88), FUS (0.95), HNRNPF (0.91), HNRNPH1 (0.91), HNRNPR (0.88), LSM11 (0.88), NRN1 (0.89), SNRNP70 (0.88), SNRPA1 (0.88), STRAP (0.88), TCERG1 (0.91).